Cell cycle organisation > organelle division > plastid division
Gossypium hirsutum, MapMan bin assignment (PLAZA 5.0)

Identifier: 13.6.1
Parent bin: Cell cycle organisation > organelle division
Child terms with annotated genes: Cell cycle organisation > organelle division > plastid division > FtsZ prokaryotic-tubulin filaments (11); Cell cycle organisation > organelle division > plastid division > FtsZ ring placement (14); Cell cycle organisation > organelle division > plastid division > dynamin-like protein (ARC5) (2); Cell cycle organisation > organelle division > plastid division > ARC5-recruitment factor (PDV) (6); Cell cycle organisation > organelle division > plastid division > regulatory protein (GC1/SulA) (2); Cell cycle organisation > organelle division > plastid division > plastid-nucleoid partitioning factor (YLMG1) (4); Cell cycle organisation > organelle division > plastid division > thylakoid integrity regulatory factor (FZL) (2); Cell cycle organisation > organelle division > plastid division > peptidoglycan system (22)

Cell cycle organisation > organelle division > plastid division > FtsZ prokaryotic-tubulin filaments (11):
Gohir.D01G071400, Gohir.D08G015300, Gohir.A13G136000, Gohir.D11G338600, Gohir.A01G206800, Gohir.A09G139200, Gohir.A01G085100, Gohir.D09G135400, Gohir.D13G140300, Gohir.A11G319300, Gohir.D01G196200

Cell cycle organisation > organelle division > plastid division > FtsZ ring placement (14):
Gohir.A01G144000, Gohir.A05G177700, Gohir.A05G188160, Gohir.A05G188200, Gohir.A08G098000, Gohir.A11G304500, Gohir.A12G162200, Gohir.D01G136700, Gohir.D02G127801, Gohir.D05G181100, Gohir.D05G191300, Gohir.D08G109600, Gohir.D11G319900, Gohir.D12G165500

Cell cycle organisation > organelle division > plastid division > dynamin-like protein (ARC5) (2):
Gohir.A03G171500, Gohir.D02G194900

Cell cycle organisation > organelle division > plastid division > ARC5-recruitment factor (PDV) (6):
- Gohir.A01G181100
- Gohir.A07G139700
- Gohir.A12G252100
- Gohir.D01G172200
- Gohir.D07G144800
- Gohir.D12G253400

Cell cycle organisation > organelle division > plastid division > regulatory protein (GC1/SulA) (2):
- Gohir.A03G199400
- Gohir.D02G220700

Cell cycle organisation > organelle division > plastid division > plastid-nucleoid partitioning factor (YLMG1) (4):
Gohir.D11G148400 Gohir.A11G142100 Gohir.A07G090300 Gohir.D07G095000

Cell cycle organisation > organelle division > plastid division > thylakoid integrity regulatory factor (FZL) (2):
Gohir.A08G067500, Gohir.D08G075900

Cell cycle organisation > organelle division > plastid division > peptidoglycan system (22):
Gohir.A01G040200, Gohir.A03G016800, Gohir.A04G096200, Gohir.A05G149000, Gohir.A06G042301, Gohir.A07G059500, Gohir.A07G173100, Gohir.A11G012200, Gohir.A12G132500, Gohir.A12G229900, Gohir.A13G148900, Gohir.D01G027900, Gohir.D01G027950, Gohir.D03G151100, Gohir.D04G136000, Gohir.D05G151500, Gohir.D07G064300, Gohir.D07G181100, Gohir.D11G011400, Gohir.D12G136100, Gohir.D12G231000, Gohir.D13G153400
